# DNA damage response > nucleotide excision repair (NER) > global genome nucleotide excision repair (GG-NER) > multifunctional centrin (CEN1/2)

Organism: Chenopodium quinoa
Source: MapMan bin assignment (MapMan store resource 546)

Genes assigned to this bin (2):
- aur62000553-ra
- aur62006905-ra

Identifier: 14.6.1.1
Parent bin: DNA damage response > nucleotide excision repair (NER) > global genome nucleotide excision repair (GG-NER)
